Target: CDK11B
Organism: Homo sapiens
Evidence: text mining, prediction, high-throughput screens or automatic expansion of pathway diagrams; not curated as such by hand
Identifier: P21127
Protein name: Cyclin-dependent kinase 11B

Text-mined or predicted regulation:
- MYC (Myc proto-oncogene protein) induces transcription of CDK11B [HTRIdb, TFactS, DoRothEA confidence D; PMID 11983916, 18414489]
- AR (Androgen receptor) induces transcription of CDK11B [ExTRI; PMID 17698582]
- POU2F3 (POU domain, class 2, transcription factor 3) induces transcription of CDK11B [TFactS, DoRothEA confidence D; PMID 15656972]
- Transcription factors without a cited paper, each regulates transcription of CDK11B: E2F1 [RegNetwork, TRED, DoRothEA confidence D]; ELF1, SRF [ENCODE-proximal]